A KEGG organism pathway
Organism: Mycolicibacterium pallens (Prokaryotes > Bacteria > Actinomycetota > Mycolicibacterium)
Projected from a reference pathway through KEGG orthologs, so not all of it need apply to this organism.

Genes:
  K0O64_19565: ribonuclease E/G [K08300; EC 3.1.26.12]
  eno (K0O64_23120): phosphopyruvate hydratase [K01689; EC 4.2.1.11]
  K0O64_11105: polyribonucleotide nucleotidyltransferase [K00962; EC 2.7.7.8]
  K0O64_22450: DEAD/DEAH box helicase [K05592; EC 5.6.2.7]
  K0O64_14225: RecQ family ATP-dependent DNA helicase [K03654; EC 5.6.2.4]
  K0O64_25845: RecQ family ATP-dependent DNA helicase [K03654; EC 5.6.2.4]
  rho (K0O64_22040): transcription termination factor Rho [K03628]
  K0O64_11280: ribonuclease J [K12574; EC 3.1.-.-]
  dnaK (K0O64_02425): molecular chaperone DnaK [K04043]
  groL (K0O64_03320): chaperonin GroEL [K04077; EC 5.6.1.7]
  groL (K0O64_06540): chaperonin GroEL [K04077; EC 5.6.1.7]
  K0O64_10115: RNA degradosome polyphosphate kinase [K00937; EC 2.7.4.1]
  ppk2 (K0O64_03375): polyphosphate kinase 2 [K22468; EC 2.7.4.34]
  ppk2 (K0O64_07590): polyphosphate kinase 2 [K22468; EC 2.7.4.34]
  K0O64_29385: CCA tRNA nucleotidyltransferase [K00974; EC 2.7.7.72, 3.1.3.-, 3.1.4.-]

Name of this pathway: RNA degradation - Mycolicibacterium pallens
KEGG pathway mpae03018
Class: Genetic Information Processing > Folding, sorting and degradation
